MapMan bin: Protein homeostasis > protein quality control > ER Quality Control (ERQC) machinery > calnexin/calreticulin chaperone system
Species: Anthoceros agrestis
Database: MapMan bin assignment (PLAZA 5.0)
Identifier: 19.1.1.1
Parent bin: Protein homeostasis > protein quality control > ER Quality Control (ERQC) machinery
Child terms with annotated genes: Protein homeostasis > protein quality control > ER Quality Control (ERQC) machinery > calnexin/calreticulin chaperone system > CNX-CRT cycle (4); Protein homeostasis > protein quality control > ER Quality Control (ERQC) machinery > calnexin/calreticulin chaperone system > UDP-glucose glycoprotein glucosyltransferase (UGGT) (1); Protein homeostasis > protein quality control > ER Quality Control (ERQC) machinery > calnexin/calreticulin chaperone system > alpha-1,2 mannosidase (MNS) (1); Protein homeostasis > protein quality control > ER Quality Control (ERQC) machinery > calnexin/calreticulin chaperone system > alpha-1,2 exomannosidase (MNL) (1)

Protein homeostasis > protein quality control > ER Quality Control (ERQC) machinery > calnexin/calreticulin chaperone system > CNX-CRT cycle (4):
AagrBONN_evm.TU.Sc2ySwM_117.697, AagrBONN_evm.TU.Sc2ySwM_340.145__146, AagrBONN_evm.TU.Sc2ySwM_344.4187, AagrBONN_evm.TU.Sc2ySwM_369.535

Protein homeostasis > protein quality control > ER Quality Control (ERQC) machinery > calnexin/calreticulin chaperone system > UDP-glucose glycoprotein glucosyltransferase (UGGT) (1):
- AagrBONN_evm.TU.Sc2ySwM_362.2359

Protein homeostasis > protein quality control > ER Quality Control (ERQC) machinery > calnexin/calreticulin chaperone system > alpha-1,2 mannosidase (MNS) (1):
AagrBONN_evm.TU.Sc2ySwM_362.1616

Protein homeostasis > protein quality control > ER Quality Control (ERQC) machinery > calnexin/calreticulin chaperone system > alpha-1,2 exomannosidase (MNL) (1):
AagrBONN_evm.TU.Sc2ySwM_344.3650
